Membrane Metabolism in Desulfococcus multivorans DSM 2059
Subsystem of EMBL GEMs Desulfococcus multivorans DSM 2059, a genome-scale metabolic model of Desulfococcus multivorans DSM 2059. It holds 12 reactions and 3 genes.
The model file names no subsystems; reactions are grouped by the subsystem or pathway that their identifiers have in BiGG, VMH, KEGG or MetaCyc, so a group may be only a fragment of its pathway.

1. FASm220
   3 H+ + (S)-Methylmalonyl-CoA + 2 NADPH + Arachidic acid → CO2 + CoA + H2O + 2 NADP+ + Methyl behenic acid  (cytosol)
   Genes: WP_020876534.1

2. FASm240
   3 H+ + (S)-Methylmalonyl-CoA + 2 NADPH + Methyl behenic acid → CO2 + CoA + H2O + 2 NADP+ + Dimethyl lignoceric acid  (cytosol)
   Genes: WP_020876534.1

3. FASm260
   3 H+ + (S)-Methylmalonyl-CoA + 2 NADPH + Dimethyl lignoceric acid → CO2 + CoA + H2O + 2 NADP+ + Tri-methyl hexacosanoate  (cytosol)
   Genes: WP_020876534.1

4. FASm280
   3 H+ + (S)-Methylmalonyl-CoA + 2 NADPH + Tri-methyl hexacosanoate → CO2 + CoA + H2O + 2 NADP+ + Tetra-methyl octacosanoate  (cytosol)
   Genes: WP_020876534.1

5. PDIMAS
   2 H+ + 2 Tetra-methyl octacosanoate + Phthiocerol A → 2 H2O + Phthiocerol dimycocerosate A (Mtb)  (cytosol)
   Genes: WP_020876519.1

6. ARACHTA
   Acyl carrier protein + Arachidyl coenzyme A ⇌ CoA + Eicosanoyl-ACP (n-C20:0)  (cytosol)

7. PREPTHS
   14 H+ + 2 Malonyl-CoA + 2 (S)-Methylmalonyl-CoA + 10 NADPH + Eicosanoyl-ACP (n-C20:0) → 2 CO2 + 4 CoA + 5 H2O + 10 NADP+ + Phthiocerol precursor bound ACP  (cytosol)

8. PREPHACPH
   H2O + Phthiocerol precursor bound ACP → Acyl carrier protein + H+ + Phthiocerol precursor  (cytosol)

9. PREPTTA
   Acyl carrier protein + Phthiocerol precursor bound coenzyme A ⇌ CoA + Phthiocerol precursor bound ACP  (cytosol)

10. FACOALPREPH
   ATP + CoA + Phthiocerol precursor → AMP + Diphosphate + Phthiocerol precursor bound coenzyme A  (cytosol)
   Genes: WP_020876024.1

11. PHTHDLS
   H+ + Phthiocerol precursor → CO2 + Phthiodolone  (cytosol)

12. PHTHS
   S-Adenosyl-L-methionine + NADPH + Phthiodolone → S-Adenosyl-L-homocysteine + NADP+ + Phthiocerol A  (cytosol)